MapMan bin: Cellular respiration > oxidative phosphorylation > ATP synthase complex > membrane MF0 subcomplex
Species: Chara braunii
Database: MapMan bin assignment (PLAZA 5.0)
Identifier: 2.4.6.1
Parent bin: Cellular respiration > oxidative phosphorylation > ATP synthase complex
Child terms with annotated genes: Cellular respiration > oxidative phosphorylation > ATP synthase complex > membrane MF0 subcomplex > subunit g (1)

Cellular respiration > oxidative phosphorylation > ATP synthase complex > membrane MF0 subcomplex > subunit g (1):
CBR_g39189
